# RNA homeostasis > RNA transport > RNA nuclear export > cytoplasmic side machinery

Organism: Solanum tuberosum
Source: MapMan bin assignment (Mercator4 v7, UniTato)

RNA homeostasis > RNA transport > RNA nuclear export > cytoplasmic side machinery > cytosolic helicase *(DBP5/LOS4) (1):
Soltu.DM.10G021520

RNA homeostasis > RNA transport > RNA nuclear export > cytoplasmic side machinery > regulatory protein *(GLE1) (2):
Soltu.DM.04G013050, Soltu.DM.05G010170

16 > 8 > 1 > 2 > 3 (2):
Soltu.DM.01G015920, Soltu.DM.02G003880

RNA homeostasis > RNA transport > RNA nuclear export > cytoplasmic side machinery > regulatory protein *(MEP33) (1):
Soltu.DM.09G006620

RNA homeostasis > RNA transport > RNA nuclear export > cytoplasmic side machinery > regulatory protein *(RAE1) (1):
- Soltu.DM.10G012290

Identifier: 16.8.1.2
Parent bin: RNA homeostasis > RNA transport > RNA nuclear export
Child terms with annotated genes: RNA homeostasis > RNA transport > RNA nuclear export > cytoplasmic side machinery > cytosolic helicase *(DBP5/LOS4) (1); RNA homeostasis > RNA transport > RNA nuclear export > cytoplasmic side machinery > regulatory protein *(GLE1) (2); 16 > 8 > 1 > 2 > 3 (2); RNA homeostasis > RNA transport > RNA nuclear export > cytoplasmic side machinery > regulatory protein *(MEP33) (1); RNA homeostasis > RNA transport > RNA nuclear export > cytoplasmic side machinery > regulatory protein *(RAE1) (1)
